Gluconeogenesis in Nocardioides albus

Class: Carbohydrate biosynthesis. Proteins placed by automatic annotation (unreviewed entries).

Member: phosphoenolpyruvate carboxykinase (GTP) (EC 4.1.1.32). Genes: pckG (FHS12_003454, A0A7W5A6B1)
  oxaloacetate + GTP = phosphoenolpyruvate + GDP + CO2 [RHEA:10388]
Member: fructose-bisphosphatase (EC 3.1.3.11). Genes: FHS12_004962 (A0A7W5A9Q5)
  beta-D-fructose 1,6-bisphosphate + H2O = beta-D-fructose 6-phosphate + phosphate [RHEA:11064]
Member: glucose-6-phosphate isomerase (EC 5.3.1.9). Genes: pgi (FHS12_002532, A0A7W5A507)
  alpha-D-glucose 6-phosphate = beta-D-fructose 6-phosphate [RHEA:11816]
Member: triose-phosphate isomerase (EC 5.3.1.1). Genes: tpiA (FHS12_002537, A0A7W5F8X0)
  D-glyceraldehyde 3-phosphate = dihydroxyacetone phosphate [RHEA:18585]
Member: pyruvate carboxylase (EC 6.4.1.1). Genes: FHS12_000244 (A0A7W5A0N4)
  hydrogencarbonate + pyruvate + ATP = oxaloacetate + ADP + phosphate + H(+) [RHEA:20844]
